dTDP-3-acetamido-alpha-D-fucose biosynthesis in Helicobacter burdigaliensis
Subsystem of 2315334.3 (emmamglass/ProbioticsAndWomensHealth), a genome-scale metabolic model of Helicobacter burdigaliensis. It holds 3 reactions and 3 genes.
The model file names no subsystems; reactions are grouped by the subsystem or pathway that their identifiers have in BiGG, VMH, KEGG or MetaCyc, so a group may be only a fragment of its pathway.

1. acetyl-CoA:dTDP-3-amino-3,6-dideoxy-alpha-D-galactopyranose 3-N-acetyltransferase, EC 2.3.1.197
   dTDP-3-amino-3,6-dideoxy-alpha-D-galactopyranose + Acetyl-CoA → dTDP-3-N-acetyl-alpha-D-fucosamine + CoA + H+  (cytosol)
   Genes: ag:AAS55721

2. Dtdp-3-Amino-3,6-Dideoxy-Alpha-D-Galactopyranose:2-Oxoglutarate Aminotransferase, EC 2.6.1.90
   2-Oxoglutarate + dTDP-3-amino-3,6-dideoxy-alpha-D-galactopyranose ⇌ TDP-3-keto-6-deoxy--alphaD-galactose + L-Glutamate  (cytosol)
   Genes: ag:AAS55722

3. Dtdp-4-Dehydro-6-Deoxy-Alpha-D-Glucopyranose:Dtdp-3-Dehydro-6-Deoxy-Alpha-D-Galactopyranose Isomerase, EC 5.3.2.3
   dTDP-4-oxo-6-deoxy-D-glucose ⇌ TDP-3-keto-6-deoxy--alphaD-galactose  (cytosol)
   Genes: ag:AAS55720

Genes: ag:AAS55721, ag:AAS55722, ag:AAS55720